Methylerythritol phosphate pathway

Organism: Secale cereale
Source: Plant Reactome R-SCR-1119464; GO: isopentenyl diphosphate biosynthetic process, methylerythritol phosphate pathway (GO:0019288)

Inferred computationally, by protein orthology, from the curated rice pathway; names of forms and residue numbers follow that pathway's proteins.

Parent pathway: Cofactor biosyntheses

Steps, following the curated links (steps without a link are placed after those that make their inputs):

Step 1: 1-deoxy-D-xylulose-5-phosphate synthase
GA3P + PYR -> 1-deoxy-D-xylulose 5-phosphate + CO2
Location: plastid stroma
Enzyme or catalyst: 1-deoxy-D-xylulose-5-phosphate synthase, 1-deoxy-D-xylulose-5-phosphate synthase activity (EC 2.2.1.7)
Where:
  GA3P = D-glyceraldehyde 3-phosphate(2-)
  PYR = pyruvate
  1-deoxy-D-xylulose-5-phosphate synthase = any of SECCE1Rv1G0037130, Homologues of transketolase (LOC_OS07G09190.1)
  Homologues of transketolase (LOC_OS07G09190.1) = any of SECCE1Rv1G0055210, SECCE2Rv1G0142080

Step 2: 2-C-methyl-D-erythritol-4-phosphate+NADP+->1-deoxy-D-xylulose 5-phosphate+NADPH
1-deoxy-D-xylulose 5-phosphate + NADPH -> 2-C-methyl-D-erythritol-4-phosphate + NADP+
Location: plastid stroma
Enzyme or catalyst: Homologues of 1-deoxy-D-xylulose 5-phosphate reductoisomerase (LOC_OS01G01710.1), 1-deoxy-D-xylulose-5-phosphate reductoisomerase activity (EC 1.1.1.267)
Where:
  2-C-methyl-D-erythritol-4-phosphate = 2-C-methyl-D-erythritol 4-(dihydrogen phosphate)
  Homologues of 1-deoxy-D-xylulose 5-phosphate reductoisomerase (LOC_OS01G01710.1) = any of SECCE3Rv1G0143360, SECCE4Rv1G0278330
Follows, from another pathway: 1-deoxy-D-xylulose-5-phosphate synthase (in Pyridoxal 5'-phosphate biosynthesis)
Leads to: step 3

Step 3: 2-C-methyl-D-erythritol 4-phosphate cytidylyltransferase
2-C-methyl-D-erythritol-4-phosphate + CTP -> 4-(cytidine 5'-diphospho)-2-C-methyl-D-erythritol + PPi
Location: plastid stroma
Enzyme or catalyst: SECCE3Rv1G0204000, 2-C-methyl-D-erythritol 4-phosphate cytidylyltransferase activity (EC 2.7.7.60)
Where:
  4-(cytidine 5'-diphospho)-2-C-methyl-D-erythritol = 4-CDP-2-C-methyl-D-erythritol
Leads to: step 4

Step 4: 4-(cytidine 5'-diphospho)-2-C-methyl-D-erythritol kinase
4-(cytidine 5'-diphospho)-2-C-methyl-D-erythritol + ATP -> 2-phospho-4-(cytidine 5'-diphospho)-2-C-methyl-D-erythritol + ADP
Location: plastid stroma
Enzyme or catalyst: SECCE3Rv1G0193880, 4-(cytidine 5'-diphospho)-2-C-methyl-D-erythritol kinase activity (EC 2.7.1.148)
Where:
  2-phospho-4-(cytidine 5'-diphospho)-2-C-methyl-D-erythritol = 4-CDP-2-C-methyl-D-erythritol 2-phosphate
Leads to: step 5

Step 5: 2-C-methyl-D-erythritol 2,4-cyclodiphosphate synthase
2-phospho-4-(cytidine 5'-diphospho)-2-C-methyl-D-erythritol -> 2-C-methyl-D-erythritol-2,4-cyclodiphosphate + cytidine 5'-monophosphate
Location: plastid stroma
Enzyme or catalyst: 2-C-methyl-D-erythritol 2,4-cyclodiphosphate synthase., 2-C-methyl-D-erythritol 2,4-cyclodiphosphate synthase activity (EC 4.6.1.12)
Where:
  2-C-methyl-D-erythritol-2,4-cyclodiphosphate = 2-C-methyl-D-erythritol 2,4-cyclic diphosphate
  2-C-methyl-D-erythritol 2,4-cyclodiphosphate synthase. = any of SECCE6Rv1G0402710, SECCE2Rv1G0084920
Leads to: step 6

Step 6: 1-hydroxy-2-methyl-2-(E)-butenyl 4-diphosphate+H2O+a protein disulfide->2-C-methyl-D-erythritol-2,4-cyclodiphosphate+a protein dithiol
2-C-methyl-D-erythritol-2,4-cyclodiphosphate + a protein dithiol -> 1-hydroxy-2-methyl-2-(E)-butenyl 4-diphosphate + a protein disulfide + H2O
Location: plastid stroma
Enzyme or catalyst: Homologues of hydroxymethylbutenyl 4-diphosphate synthase (LOC_OS02G39160.1), oxidoreductase activity, acting on CH or CH2 groups, disulfide as acceptor (EC 1.17.4)
Where:
  a protein dithiol = protein dithiol
  1-hydroxy-2-methyl-2-(E)-butenyl 4-diphosphate = (2E)-4-hydroxy-3-methylbut-2-en-1-yl diphosphate
  a protein disulfide = protein disulfide
  Homologues of hydroxymethylbutenyl 4-diphosphate synthase (LOC_OS02G39160.1) = any of SECCE6Rv1G0397050, SECCE6Rv1G0397020, SECCE6Rv1G0397040

Step 7: 1-hydroxy-2-methyl-2-(E)-butenyl 4-diphosphate+NAD(P)H+H+->delta3-isopentenyl-PP+NAD(P)++H2O
1-hydroxy-2-methyl-2-(E)-butenyl 4-diphosphate + NAD(P)H + H+ -> IPPP + H2O + NAD(P)+
Location: plastid stroma
Enzyme or catalyst: SECCE4Rv1G0221620, 4-hydroxy-3-methylbut-2-enyl diphosphate reductase activity (EC 1.17.7.4)
Where:
  NAD(P)H = any of NADH, NADPH
  IPPP = isopentenyl diphosphate(3-)
  NAD(P)+ = any of NAD+, NADP+
Leads to: step 8
Leads on, in another pathway, to: isopentenyl-diphosphate delta-isomerase (in Mevalonate pathway)

Step 8: Isopentenyl-diphosphate delta-isomerase
IPPP -> DMAPP
Location: plastid stroma
Where:
  DMAPP = prenyl diphosphate
Follows, from another pathway: diphosphomevalonate decarboxylase (in Mevalonate pathway)

Step 9: 1-hydroxy-2-methyl-2-(E)-butenyl 4-diphosphate+NAD(P)H+H+->dimethylallyl-PP+NAD(P)++H2O
1-hydroxy-2-methyl-2-(E)-butenyl 4-diphosphate + NAD(P)H + H+ -> DMAPP + NAD(P)+ + H2O
Location: plastid stroma
Enzyme or catalyst: SECCE4Rv1G0221620, 4-hydroxy-3-methylbut-2-enyl diphosphate reductase activity (EC 1.17.7.4)

Genes (13): SECCE1Rv1G0037130, SECCE1Rv1G0055210, SECCE2Rv1G0084920, SECCE2Rv1G0142080, SECCE3Rv1G0143360, SECCE3Rv1G0193880, SECCE3Rv1G0204000, SECCE4Rv1G0221620, SECCE4Rv1G0278330, SECCE6Rv1G0397020, SECCE6Rv1G0397040, SECCE6Rv1G0397050, SECCE6Rv1G0402710